# Chromatin organisation > nucleosome remodeling > ETL1 chromatin remodeling complex > ATPase component Etl1

Organism: Fragaria vesca
Source: MapMan bin assignment (PLAZA 5.0)

Genes assigned to this bin (1):
- FvH4_4g36060

Identifier: 12.4.6.1
Parent bin: Chromatin organisation > nucleosome remodeling > ETL1 chromatin remodeling complex
